# Pyrimidine metabolism - Mycetohabitans endofungorum B60
KEGG pathway menf00240
Organism: Mycetohabitans endofungorum B60
The steps and any description are KEGG's general ones. This genome's genes are matched to them by orthology.
Only part of this genome's gene assignments is listed here.
Class: Metabolism > Nucleotide metabolism

Reactions
* Uracil => UMP. UMP + Diphosphate <=> Uracil + 5-Phospho-alpha-D-ribose 1-diphosphate (R00966, EC 2.4.2.9). Catalysed by pyrimidine operon attenuation protein / uracil phosphoribosyltransferase: pyrR (IHE33_09770).
* UMP => Uridine. UMP + H2O <=> Uridine + Orthophosphate (R00963, EC 3.1.3.5). Catalysed by 5'/3'-nucleotidase: surE (IHE33_05410).
* dUMP => Deoxyuridine. dUMP + H2O <=> Deoxyuridine + Orthophosphate (R02102, EC 3.1.3.5). Catalysed by 5'/3'-nucleotidase: surE.
* dTMP => Thymidine. dTMP + H2O <=> Thymidine + Orthophosphate (R01569, EC 3.1.3.5). Catalysed by 5'/3'-nucleotidase: surE.
* dTTP => dTMP. dTTP + H2O <=> dTMP + Diphosphate (R11323, EC 3.6.1.-). Catalysed by nucleoside triphosphate pyrophosphatase: maf (IHE33_08980).
* UTP => UMP. UTP + H2O <=> UMP + Diphosphate (R00662, EC 3.6.1.-). Catalysed by nucleoside triphosphate pyrophosphatase: maf.
* CTP => CMP. CTP + H2O <=> CMP + Diphosphate (R00515, EC 3.6.1.-). Catalysed by nucleoside triphosphate pyrophosphatase: maf.
* CMP => Cytidine. CMP + H2O <=> Cytidine + Orthophosphate (R00511, EC 3.1.3.5). Catalysed by 5'/3'-nucleotidase: surE.
* dCMP => Deoxycytidine. dCMP + H2O <=> Deoxycytidine + Orthophosphate (R01664, EC 3.1.3.5). Catalysed by 5'/3'-nucleotidase: surE.
* 3'-UMP => Uridine. 3'-UMP + H2O <=> Uridine + Orthophosphate (R01877, EC 3.1.3.6). Catalysed by 5'/3'-nucleotidase: surE.
* 3'-CMP => Cytidine. 3'-CMP + H2O <=> Cytidine + Orthophosphate (R02370, EC 3.1.3.6). Catalysed by 5'/3'-nucleotidase: surE.
